L-histidine degradation into L-glutamate in Flavobacterium oncorhynchi

Class: Amino-acid degradation. Proteins placed by automatic annotation (unreviewed entries).

Sub-pathway: N-formimidoyl-L-glutamate from L-histidine
Step 1 of 3: histidine ammonia-lyase (EC 4.3.1.3). Genes: B0A75_00495 (A0A226I9B7)
  L-histidine = trans-urocanate + NH4(+) [RHEA:21232]
Step 2 of 3: urocanate hydratase (EC 4.2.1.49). Genes: B0A75_08590 (A0A226I1B0)
  4-imidazolone-5-propanoate = trans-urocanate + H2O [RHEA:13101]
Step 3 of 3: imidazolonepropionase (EC 3.5.2.7). Genes: hutI (B0A75_03015, A0A226I8U3)
  4-imidazolone-5-propanoate + H2O = N-formimidoyl-L-glutamate [RHEA:23660]
